Organism: Sorghum bicolor
Source: MapMan bin assignment (PLAZA 5.0)

Photosystem II (114):
LOC110429552, LOC110429606, LOC110430223, LOC110430892, LOC110430965, LOC110430997, LOC110431051, LOC110431322, LOC110433388, LOC110433972, LOC110434116, LOC110434414, LOC110434674, LOC110434911, LOC110434917, LOC110436123, LOC110436533, LOC8054130, LOC8055071, LOC8056042, LOC8056104, LOC8056327, LOC8057152, LOC8057542, LOC8058013,
LOC8059383, LOC8059505, LOC8060709, LOC8060733, LOC8061363, LOC8062389, LOC8062994, LOC8063705, LOC8063724, LOC8064141, LOC8064146, LOC8064653, LOC8064953, LOC8064954, LOC8065769, LOC8066203, LOC8068278, LOC8068456, LOC8068881, LOC8069241, LOC8069886, LOC8070008, LOC8070565, LOC8070802, LOC8071154,
LOC8071203, LOC8071243, LOC8072006, LOC8072144, LOC8073411, LOC8074005, LOC8074044, LOC8074608, LOC8075001, LOC8075652, LOC8076876, LOC8077219, LOC8077222, LOC8077266, LOC8077417, LOC8078021, LOC8078499, LOC8078539, LOC8079133, LOC8079228, LOC8079911, LOC8079922, LOC8080091, LOC8080695, LOC8081066,
LOC8081067, LOC8081192, LOC8081292, LOC8081314, LOC8081712, LOC8081744, LOC8081748, LOC8082138, LOC8082168, LOC8082204, LOC8082345, LOC8082496, LOC8082640, LOC8082775, LOC8084899, LOC8085205, LOC8085679, LOC8085721, LOC8085855, LOC8086408, psbH, psbJ, psbT, psbZ, Sobic.001G231300,
Sobic.002G288600, Sobic.003G168900, Sobic.003G169100, Sobic.003G171950, Sobic.003G255266, Sobic.003G255332, Sobic.007G145801, Sobic.008G102100, Sobic.008G102150, Sobic.008G102200, Sobic.008G102300, Sobic.008G102400, Sobic.009G123100, Sobic.010G249700

Cytochrome b6/f complex (19):
- LOC8083165 (protein COFACTOR ASSEMBLY OF COMPLEX C SUBUNIT B CCB1, chloroplastic)
- Sobic.005G076000
- LOC110431877 (thioredoxin-like protein HCF164, chloroplastic)
- LOC8069285 (cytochrome c-type biogenesis ccda-like chloroplastic protein 1)
- LOC8085836 (cytochrome c biogenesis protein CCS1, chloroplastic)
- Sobic.004G337850
- LOC8058472 (cytochrome b6-f complex iron-sulfur subunit, chloroplastic)
- LOC8069837 (uncharacterized LOC8069837)
- LOC8077425 (ylmG homolog protein 1-1, chloroplastic)
- Sobic.002G150200
- Sobic.003G171900
- Sobic.003G168600
- LOC8081322 (uncharacterized LOC8081322)
- LOC8064697 (uncharacterized LOC8064697)
- Sobic.003G168700
- LOC8063183 (protein COFACTOR ASSEMBLY OF COMPLEX C SUBUNIT B CCB2, chloroplastic)
- LOC8082407 (uncharacterized LOC8082407)
- LOC8083970 (uncharacterized LOC8083970)
- LOC8079594 (protein COFACTOR ASSEMBLY OF COMPLEX C SUBUNIT B CCB4, chloroplastic)

Cytb6/f to PS-I electron carriers (2):
LOC8066782, LOC8056352

Photosystem I (21):
LOC8084161, LOC8063584, LOC110431678, LOC8083511, LOC110437218, LOC110433187, LOC8055848, LOC8077267, LOC110430685, LOC8079929, LOC8068853, LOC8075293, LOC110432811, LOC8078487, LOC8080275, LOC8075198, LOC8085957, LOC110437651, LOC8082392, LOC8077179, LOC110432431

Linear electron flow (14):
LOC110433579, LOC8054162, LOC8054482, LOC8056764, LOC8058532, LOC8059050, LOC8062358, LOC8064335, LOC8064336, LOC8067895, LOC8068511, LOC8072966, LOC8077380, LOC8079664

Cyclic electron flow (3):
LOC110432778 LOC110436541 LOC8056916

Chlororespiration (43):
- LOC8070551 (photosynthetic NDH subunit of lumenal location 2, chloroplastic)
- ndhE (NADH dehydrogenase subunit 4L)
- LOC8077995 (dihydrodipicolinate reductase-like protein CRR1, chloroplastic)
- ndhK (NADH dehydrogenase subunit K)
- LOC8065277 (photosynthetic NDH subunit of lumenal location 5, chloroplastic)
- LOC8074772 (uncharacterized LOC8074772)
- LOC8060231 (protein CHLORORESPIRATORY REDUCTION 6, chloroplastic)
- LOC110436369 (ubiquinol oxidase 4, chloroplastic/chromoplastic-like)
- LOC110436872 (photosynthetic NDH subunit of subcomplex B 1, chloroplastic-like)
- LOC8068012 (uncharacterized LOC8068012)
- LOC8064093 (NAD(P)H-quinone oxidoreductase subunit U, chloroplastic)
- LOC110431204 (photosynthetic NDH subunit of lumenal location 1, chloroplastic)
- LOC8061304 (ruBisCO large subunit-binding protein subunit alpha, chloroplastic)
- LOC8068583 (photosynthetic NDH subunit of subcomplex B 4, chloroplastic)
- Sobic.007G055000
- LOC110434943 (photosynthetic NDH subunit of lumenal location 4, chloroplastic-like)
- LOC8059238 (ruBisCO large subunit-binding protein subunit alpha)
- LOC8082843 (psbQ-like protein 3, chloroplastic)
- LOC8071883 (probable NAD(P)H dehydrogenase subunit CRR3, chloroplastic)
- LOC8059775 (ruBisCO large subunit-binding protein subunit alpha)
- LOC8063139 (NAD(P)H-quinone oxidoreductase subunit N, chloroplastic)
- Sobic.003G305300
- Sobic.003G173032
- LOC8060668 (uncharacterized LOC8060668)
- LOC8055369 (NAD(P)H-quinone oxidoreductase subunit S, chloroplastic)
- LOC110434986 (ruBisCO large subunit-binding protein subunit beta, chloroplastic-like)
- LOC8073405 (photosynthetic NDH subunit of subcomplex B 4, chloroplastic)
- LOC8066904 (ruBisCO large subunit-binding protein subunit beta, chloroplastic)
- LOC8083329 (NAD(P)H-quinone oxidoreductase subunit M, chloroplastic)
- ndhJ (NADH dehydrogenase subunit J)
- LOC8081302 (photosynthetic NDH subunit of subcomplex B 5, chloroplastic)
- Sobic.003G168300
- LOC8060234 (NAD(P)H-quinone oxidoreductase subunit L, chloroplastic)
- LOC8083704 (uncharacterized LOC8083704)
- LOC8074097 (NAD(P)H-quinone oxidoreductase subunit O, chloroplastic)
- LOC8070294 (ubiquinol oxidase 4, chloroplastic/chromoplastic)
- LOC8080694 (photosynthetic NDH subunit of subcomplex B 3, chloroplastic)
- LOC8080528 (photosynthetic NDH subunit of subcomplex B 2, chloroplastic)
- Sobic.004G055600
- LOC110429929 (protein NDH-DEPENDENT CYCLIC ELECTRON FLOW 5)
- LOC8071698 (NAD(P)H-quinone oxidoreductase subunit T, chloroplastic)
- Sobic.001G437801
- LOC8054499 (photosynthetic NDH subunit of lumenal location 3, chloroplastic)

ATP synthase complex (8):
- LOC110432281 (ATP synthase subunit gamma, chloroplastic)
- LOC8081476 (ATP synthase subunit b', chloroplastic)
- LOC110433906 (uncharacterized LOC110433906)
- atpI (ATP synthase CF0 A subunit)
- Sobic.007G109200
- LOC110430089 (uncharacterized LOC110430089)
- LOC110432812 (uncharacterized LOC110432812)
- LOC8066424 (ATP synthase delta chain, chloroplastic)

MapMan bin: Photosynthesis > photophosphorylation
Identifier: 1.1
Parent bin: Photosynthesis
Child terms with annotated genes: Photosynthesis > photophosphorylation > photosystem II (114); Photosynthesis > photophosphorylation > cytochrome b6/f complex (19); Photosynthesis > photophosphorylation > Cytb6/f to PS-I electron carriers (2); Photosynthesis > photophosphorylation > photosystem I (21); Photosynthesis > photophosphorylation > linear electron flow (14); Photosynthesis > photophosphorylation > cyclic electron flow (3); Photosynthesis > photophosphorylation > chlororespiration (43); Photosynthesis > photophosphorylation > ATP synthase complex (8)
